L-proline biosynthesis in Candidatus Protochlamydia naegleriophila

Class: Amino-acid biosynthesis. Proteins placed by automatic annotation (unreviewed entries).

Sub-pathway: L-glutamate 5-semialdehyde from L-glutamate
Step 1 of 2: glutamate 5-kinase (EC 2.7.2.11). Genes: proB (PNK_0733, A0A0U5JB61)
  L-glutamate + ATP = L-glutamyl 5-phosphate + ADP [RHEA:14877]
Step 2 of 2: glutamate-5-semialdehyde dehydrogenase (EC 1.2.1.41). Genes: proA (PNK_0732, A0A0U5JF28)
  L-glutamate 5-semialdehyde + phosphate + NADP(+) = L-glutamyl 5-phosphate + NADPH + H(+) [RHEA:19541]

Sub-pathway: L-proline from L-glutamate 5-semialdehyde
Step 1 of 1: pyrroline-5-carboxylate reductase (EC 1.5.1.2). Genes: proC (PNK_0731, A0A0U5JEN6)
  L-proline + NADP(+) = (S)-1-pyrroline-5-carboxylate + NADPH + 2 H(+) [RHEA:14109]
  L-proline + NAD(+) = (S)-1-pyrroline-5-carboxylate + NADH + 2 H(+) [RHEA:14105]
